FMN biosynthesis in Streptococcus peroris ATCC 700780

Class: Cofactor biosynthesis. Proteins placed by automatic annotation (unreviewed entries).

Sub-pathway: FMN from riboflavin (ATP route)
Step 1 of 1: riboflavin kinase (EC 2.7.1.26); FAD synthase (EC 2.7.7.2). Genes: ribF (HMPREF9180_0725, E8KAZ3)
  riboflavin + ATP = FMN + ADP + H(+) [RHEA:14357]
  FMN + ATP + H(+) = FAD + diphosphate [RHEA:17237]
